Target: PAG1
Organism: Homo sapiens
Evidence: text mining, prediction, high-throughput screens or automatic expansion of pathway diagrams; not curated as such by hand
Identifier: Q9NWQ8
Protein name: Phosphoprotein associated with glycosphingolipid-enriched microdomains 1

Text-mined or predicted regulation:
EGFR (Epidermal growth factor receptor) acts on PAG1 [BEL-Large-Corpus; PMID 16636672]
AR (Androgen receptor) regulates transcription of PAG1 [HTRIdb, ReMap, DoRothEA confidence D; PMID 20610535]
Transcription factors without a cited paper, each regulates transcription of PAG1: BATF, BCL6, BMAL1, ERG, FLI1, FOXO1, FOXP1, GATA6, IRF4, LYL1, MAF, MEF2A, MEIS1, MYB, POU2F2, RELA, RUNX3, SPI1, SPIB, STAT5A, STAT5B, TBX21, ZNF750 [ReMap, DoRothEA confidence D]; CEBPA, FOXA1, GATA2, RUNX1 [PAZAR, ReMap, DoRothEA confidence B]; CTCF, E2F1, E2F4, EGR1, ESR1, GATA3, HNF4A, MITF, PRDM14, STAT1, TAL1, TFAP2C [PAZAR, DoRothEA confidence D]; EBF1 [HOCOMOCO, JASPAR, ReMap, DoRothEA confidence C]; ETS1 [ARACNe-GTEx, PAZAR, DoRothEA confidence D]; RBPJ [ARACNe-GTEx, ReMap, DoRothEA confidence C]
Phosphorylation at Tyr317 by EGFR [BEL-Large-Corpus; PMID 16636672]